communityA_557855_3_modelXA_525362_3_model (LuisSoares/MMinte): Reactions with no subsystem (part 10 of 12)
Organism: Mitsuaria sp. H24L5A
2166 reactions and 1193 genes.

1604. isoheptadecanoyl CDPdiacylglycerol sn glycerol 3 phosphate 3 phosphatidyltransferase
   Glycerol 3 phosphate + CDP 1 2 diisoheptadecanoylglycerol <=> CMP + Diisoheptadecanoylphosphatidylglycerophosphate  (cytosol_0)
   Genes: fig|525362.3.peg.1246

1605. isoheptadecanoyl Phosphatidylglycerophosphate phosphohydrolase
   H2O + Diisoheptadecanoylphosphatidylglycerophosphate => Phosphate + H + Diisoheptadecanoylphosphatidylglycerol  (cytosol_0)
   Genes: fig|525362.3.peg.1607

1606. CDP diacylglycerol synthetase n C14 0
   CTP + 1 2 ditetradecanoyl sn glycerol 3 phosphate <=> PPi + H + CDP 1 2 ditetradecanoylglycerol  (cytosol_0)
   Genes: fig|525362.3.peg.880

1607. Phosphatidylserine syntase n C14 0
   L Serine + CDP 1 2 ditetradecanoylglycerol => CMP + 2 H + phosphatidylserine ditetradecanoyl  (cytosol_0)
   Genes: fig|525362.3.peg.1231

1608. Phosphatidylserine decarboxylase n C14 0
   2 H + phosphatidylserine ditetradecanoyl <=> CO2 + phosphatidylethanolamine ditetradecanoyl  (cytosol_0)
   Genes: fig|525362.3.peg.1232

1609. Phosphatidylglycerol synthase n C14 0
   Glycerol 3 phosphate + CDP 1 2 ditetradecanoylglycerol <=> CMP + Phosphatidylglycerophosphate ditetradecanoyl  (cytosol_0)
   Genes: fig|525362.3.peg.1246

1610. phosphatidylglycerol phosphate phosphatase periplasm n C14 0
   H2O + Phosphatidylglycerophosphate ditetradecanoyl => Phosphate + H + Phosphatidylglycerol ditetradecanoyl  (cytosol_0)
   Genes: fig|525362.3.peg.1607

1611. hydrogen carbonate L glutamine amido ligase ADP forming carbamate phosphorylating
   H2O + 2 ATP + L Glutamine + H2CO3 => 2 ADP + Phosphate + L Glutamate + 2 H + Carbamoylphosphate  (cytosol_0)
   Genes: (fig|525362.3.peg.945) and (fig|525362.3.peg.946)

1612. Carbon dioxide ammonia ligase ADP forming carbamate phosphorylating
   H2O + 2 ATP + CO2 + NH3 <=> 2 ADP + Phosphate + 3 H + Carbamoylphosphate  (cytosol_0)
   Genes: fig|525362.3.peg.1889

1613. carbamoyl phosphate N2 acetyl L ornithine carbamoyltransferase
   Carbamoylphosphate + N Acetylornithine => Phosphate + H + N Acetyl L citrulline  (cytosol_0)
   Genes: fig|525362.3.peg.1900

1614. 5 Phosphoribosylformylglycinamide L glutamine amido ligase ADP forming
   H2O + ATP + L Glutamine + N Formyl GAR => ADP + Phosphate + L Glutamate + H + 5 Phosphoribosylformylglycinamidine  (cytosol_0)
   Genes: (fig|525362.3.peg.1212) and (fig|525362.3.peg.1210) and (fig|525362.3.peg.1211)

1615. 2 Formamido N1 5 phosphoribosylacetamidine cyclo ligase ADP forming
   ATP + 5 Phosphoribosylformylglycinamidine <=> ADP + Phosphate + H + AIR  (cytosol_0)
   Genes: (fig|525362.3.peg.1208) or (fig|525362.3.peg.1208)

1616. Pyridoxal 5 phosphate synthase
   L Glutamine + Glyceraldehyde3 phosphate + D Ribulose5 phosphate => 3 H2O + Phosphate + Pyridoxal phosphate + L Glutamate + H  (cytosol_0)
   Genes: unknown gene

1617. ATP pyridoxal 5 phosphotransferase
   ATP + Pyridoxal <=> ADP + Pyridoxal phosphate + H  (cytosol_0)
   Genes: (fig|525362.3.peg.474) or (fig|525362.3.peg.567)

1618. acetyl CoA oxaloacetate C acetyltransferase thioester hydrolysing
   H2O + Acetyl CoA + Oxaloacetate => CoA + H + Citrate  (cytosol_0)
   Genes: fig|525362.3.peg.1682

1619. citrate hydroxymutase
   Citrate <=> Isocitrate  (cytosol_0)
   Genes: unknown genes and (fig|525362.3.peg.1681)

1620. Isocitrate NADP oxidoreductase
   NADP + Isocitrate <=> NADPH + H + Oxalosuccinate  (cytosol_0)
   Genes: fig|525362.3.peg.1684

1621. oxalosuccinate carboxy lyase 2 oxoglutarate forming
   H + Oxalosuccinate => CO2 + 2 Oxoglutarate  (cytosol_0)
   Genes: fig|525362.3.peg.1684

1622. isocitrate hydro lyase cis aconitate forming
   Isocitrate <=> H2O + cis Aconitate  (cytosol_0)
   Genes: unknown gene and (fig|525362.3.peg.1681)

1623. citrate hydro lyase cis aconitate forming
   Citrate <=> H2O + cis Aconitate  (cytosol_0)
   Genes: unknown gene and (fig|525362.3.peg.1681)

1624. D glucosamine 6 phosphate aminohydrolase ketol isomerizing
   H2O + D Glucosamine phosphate => NH3 + D fructose 6 phosphate  (cytosol_0)
   Genes: fig|525362.3.peg.234

1625. ATP D fructose 6 phosphate 1 phosphotransferase
   ATP + D fructose 6 phosphate <=> ADP + H + D fructose 1 6 bisphosphate  (cytosol_0)
   Genes: (fig|525362.3.peg.842) or ((fig|525362.3.peg.491) or (fig|525362.3.peg.1220))

1626. ATP D fructose 1 phosphate 6 phosphotransferase
   ATP + D fructose 1 phosphate <=> ADP + H + D fructose 1 6 bisphosphate  (cytosol_0)
   Genes: (unknown gene and (fig|525362.3.peg.520)) or (fig|525362.3.peg.1281)

1627. UTP D fructose 6 phosphate 1 phosphotransferase
   UTP + D fructose 6 phosphate <=> UDP + H + D fructose 1 6 bisphosphate  (cytosol_0)
   Genes: (fig|525362.3.peg.491) or (fig|525362.3.peg.1220)

1628. D Fructose 1 6 bisphosphate 1 phosphohydrolase
   H2O + D fructose 1 6 bisphosphate => Phosphate + D fructose 6 phosphate  (cytosol_0)
   Genes: fig|525362.3.peg.1751

1629. D allulose 6 phosphate 3 epimerase
   Allulose 6 phosphate <=> H + D fructose 6 phosphate  (cytosol_0)
   Genes: fig|525362.3.peg.540

1630. beta D Glucose 6 phosphate ketol isomerase
   beta D Glucose 6 phosphate <=> D fructose 6 phosphate  (cytosol_0)
   Genes: fig|525362.3.peg.378

1631. ADP D fructose 6 phosphate 1 phosphotransferase
   ADP + D fructose 6 phosphate <=> AMP + 2 H + D fructose 1 6 bisphosphate  (cytosol_0)
   Genes: fig|525362.3.peg.262

1632. ATP D fructose 6 phosphotransferase
   ATP + D Fructose <=> ADP + H + D fructose 6 phosphate  (cytosol_0)
   Genes: fig|525362.3.peg.621

1633. D fructose 6 phosphate D erythrose 4 phosphate lyase adding phosphate acetyl phosphate forming
   Phosphate + D fructose 6 phosphate => H2O + Acetylphosphate + D Erythrose4 phosphate  (cytosol_0)
   Genes: fig|525362.3.peg.218

1634. D erythrose 4 phosphate NAD oxidoreductase
   H2O + NAD + D Erythrose4 phosphate => NADH + 2 H + 4 Phosphoerythronate  (cytosol_0)
   Genes: fig|525362.3.peg.1734

1635. D mannose 6 phosphate aldose ketose isomerase
   D mannose 6 phosphate <=> D fructose 6 phosphate  (cytosol_0)
   Genes: fig|525362.3.peg.1351

1636. D glucose 6 phosphate aldose ketose isomerase
   D glucose 6 phosphate <=> D fructose 6 phosphate  (cytosol_0)
   Genes: fig|525362.3.peg.378

1637. D Glucosamine 1 phosphate 1 6 phosphomutase
   D Glucosamine1 phosphate <=> D Glucosamine phosphate  (cytosol_0)
   Genes: (fig|525362.3.peg.420) or (fig|525362.3.peg.1721)

1638. 2 Deoxyguanosine 5 triphosphate oxydized thioredoxin 2 oxidoreductase
   GTP + trdrd => H2O + dGTP + trdox  (cytosol_0)
   Genes: fig|525362.3.peg.1273

1639. dGTP triphosphohydrolase
   H2O + dGTP <=> Deoxyguanosine + Triphosphate  (cytosol_0)
   Genes: fig|525362.3.peg.1886

1640. ATP deoxyguanosine 5 phosphotransferase
   ATP + Deoxyguanosine <=> ADP + H + dGMP  (cytosol_0)
   Genes: (((fig|525362.3.peg.491) or (fig|525362.3.peg.1220)) and ((fig|525362.3.peg.491) or (fig|525362.3.peg.1220))) or ((fig|525362.3.peg.491) or (fig|525362.3.peg.1220))

1641. ATP dGMP phosphotransferase
   ATP + H + dGMP <=> ADP + dGDP  (cytosol_0)
   Genes: ((fig|525362.3.peg.1500) or (fig|525362.3.peg.631)) or ((fig|525362.3.peg.1500) or (fig|525362.3.peg.631))

1642. dGTP cytidine 5 phosphotransferase
   dGTP + Cytidine <=> CMP + H + dGDP  (cytosol_0)
   Genes: fig|525362.3.peg.1550

1643. adenylate kinase Inorganic triphosphate
   AMP + Triphosphate <=> ADP + PPi  (cytosol_0)
   Genes: fig|525362.3.peg.1941

1644. O acetyl L homoserine acetate lyase L homocysteine forming
   H2S2O3 + O Acetyl L homoserine + trdrd => Acetate + H + Sulfite + Homocysteine + trdox  (cytosol_0)
   Genes: fig|525362.3.peg.143

1645. 2 Deoxyadenosine 5 diphosphate oxidized thioredoxin 2 oxidoreductase
   ADP + trdrd => H2O + dADP + trdox  (cytosol_0)
   Genes: (fig|525362.3.peg.18) and (fig|525362.3.peg.19) and (fig|525362.3.peg.17)

1646. Guanylate kinase
   H + dATP + GMP <=> GDP + dADP  (cytosol_0)
   Genes: (fig|525362.3.peg.1500) or (fig|525362.3.peg.631)

1647. dATP cytidine 5 phosphotransferase
   dATP + Cytidine <=> CMP + H + dADP  (cytosol_0)
   Genes: fig|525362.3.peg.1550

1648. ATP dAMP phosphotransferase
   ATP + H + dAMP <=> ADP + dADP  (cytosol_0)
   Genes: fig|525362.3.peg.1941

1649. 2 Deoxyuridine 5 triphosphate oxydized thioredoxin 2 oxidoreductase
   UTP + trdrd => H2O + dUTP + trdox  (cytosol_0)
   Genes: fig|525362.3.peg.1273

1650. dUTP cytidine 5 phosphotransferase
   dUTP + Cytidine <=> CMP + H + dUDP  (cytosol_0)
   Genes: fig|525362.3.peg.1550

1651. ATP dUMP phosphotransferase
   ATP + H + dUMP <=> ADP + dUDP  (cytosol_0)
   Genes: (fig|525362.3.peg.1500) or (fig|525362.3.peg.631)

1652. dUTP nucleotidohydrolase
   H2O + dUTP => PPi + 2 H + dUMP  (cytosol_0)
   Genes: (fig|525362.3.peg.2042) or (fig|525362.3.peg.1973)

1653. ATP deoxyuridine 5 phosphotransferase
   ATP + Deoxyuridine <=> ADP + H + dUMP  (cytosol_0)
   Genes: fig|525362.3.peg.1354

1654. 5 10 Methylenetetrahydrofolate dUMP C methyltransferase
   5 10 Methylenetetrahydrofolate + dUMP => dTMP + Dihydrofolate  (cytosol_0)
   Genes: fig|525362.3.peg.998

1655. ATP thymidine 5 phosphotransferase
   ATP + Thymidine <=> ADP + H + dTMP  (cytosol_0)
   Genes: fig|525362.3.peg.1354

1656. ATP dTMP phosphotransferase
   ATP + H + dTMP <=> ADP + dTDP  (cytosol_0)
   Genes: fig|525362.3.peg.1675

1657. NAD kinase dTTP
   NAD + TTP <=> NADP + H + dTDP  (cytosol_0)
   Genes: fig|525362.3.peg.1263

1658. dTTP cytidine 5 phosphotransferase
   TTP + Cytidine <=> CMP + H + dTDP  (cytosol_0)
   Genes: fig|525362.3.peg.1550

1659. 2 Deoxyguanosine 5 diphosphate oxidized thioredoxin 2 oxidoreductase
   GDP + trdrd => H2O + dGDP + trdox  (cytosol_0)
   Genes: (fig|525362.3.peg.18) and (fig|525362.3.peg.19) and (fig|525362.3.peg.17)

1660. hydrogen peroxide reductase thioredoxin
   H2O2 + trdrd => 2 H2O + trdox  (cytosol_0)
   Genes: (fig|525362.3.peg.766) or (fig|525362.3.peg.589) or (fig|525362.3.peg.1332)

1661. 2 Deoxyadenosine 5 triphosphate oxydized thioredoxin 2 oxidoreductase
   ATP + trdrd => H2O + dATP + trdox  (cytosol_0)
   Genes: fig|525362.3.peg.1273

1662. 2 Deoxyuridine 5 diphosphate oxidized thioredoxin 2 oxidoreductase
   UDP + trdrd => H2O + dUDP + trdox  (cytosol_0)
   Genes: (fig|525362.3.peg.18) and (fig|525362.3.peg.19) and (fig|525362.3.peg.17)

1663. ATP D tagatose 6 phosphate 1 phosphotransferase
   ATP + D Tagatose 6 phosphate <=> ADP + H + D Tagatose 1 6 biphosphate  (cytosol_0)
   Genes: (unknown gene and (fig|525362.3.peg.520)) or (fig|525362.3.peg.842) or ((fig|525362.3.peg.491) or (fig|525362.3.peg.1220)) or (fig|525362.3.peg.1281)

1664. UDP N acetyl D glucosamine N acetyl alpha D muramyloyl L Ala gamma D Glu L Lys D Ala D Ala diphosphoundecaprenol 4 beta N acetylglucosaminlytransferase
   UDP N acetylglucosamine + MurAcoyl L Ala D gamma Glu L Lys D Ala D Ala diphospho undecaprenol <=> UDP + Undecaprenyl diphospho N acetylmuramoyl N acetylglucosamine L alanyl gamma D glutamyl L lysyl D alanyl D alanine  (cytosol_0)
   Genes: fig|525362.3.peg.1423

1665. Undecaprenyl diphospho N acetylmuramoyl N acetylglucosamine L alanyl gamma D glutamyl L lysyl D alanyl D alanine ammonia ligase ADP forming
   ATP + NH3 + Undecaprenyl diphospho N acetylmuramoyl N acetylglucosamine L alanyl gamma D glutamyl L lysyl D alanyl D alanine => ADP + Phosphate + H + Undecaprenyl diphospho N acetylmuramoyl N acetylglucosamine L alanyl D isoglutaminyl L lysyl D alanyl D alanine  (cytosol_0)
   Genes: fig|525362.3.peg.1489

1666. UDP N acetyl D glucosamine undecaprenyl diphospho N acetylmuramoyl L alanyl gamma D glutamyl meso 2 6 diaminopimeloyl D alanyl D alanine 4 beta N acetylglucosaminlytransferase
   UDP N acetylglucosamine + Undecaprenyl diphospho N acetylmuramoyl L alanyl D glutamyl meso 2 6 diaminopimeloyl D alanyl D alanine <=> UDP + Undecaprenyl diphospho N acetylmuramoyl N acetylglucosamine L ala D glu meso 2 6 diaminopimeloyl D ala D ala  (cytosol_0)
   Genes: fig|525362.3.peg.1423

1667. Undecaprenyl diphospho N acetylmuramoyl N acetylglucosamine
   ATP + NH3 + Undecaprenyl diphospho N acetylmuramoyl N acetylglucosamine L ala D glu meso 2 6 diaminopimeloyl D ala D ala => ADP + Phosphate + H + Undecaprenyl diphospho N acetylmuramoyl N acetylglucosamine L alanyl D glutaminyl meso 2 6 diaminopimeloyl D alanyl D alanine  (cytosol_0)
   Genes: fig|525362.3.peg.1489

1668. Peptidoglycan subunit synthesis
   Undecaprenyl diphospho N acetylmuramoyl N acetylglucosamine L ala D glu meso 2 6 diaminopimeloyl D ala D ala + Peptidoglycan polymer n 1 subunits <=> Bactoprenyl diphosphate + Peptidoglycan polymer n subunits  (cytosol_0)
   Genes: (fig|525362.3.peg.932) or (fig|525362.3.peg.1194)

1669. Undecaprenyl diphosphate synthase
   8 Isopentenyldiphosphate + Farnesyldiphosphate <=> 8 PPi + 8 H + Bactoprenyl diphosphate  (cytosol_0)
   Genes: fig|525362.3.peg.879

1670. undecaprenyl diphosphate phosphohydrolase
   H2O + Bactoprenyl diphosphate => Phosphate + 2 H + Undecaprenylphosphate  (cytosol_0)
   Genes: fig|525362.3.peg.1973

1671. 4 methyl 2 oxopentanoate NAD oxidoreductase CoA mehtylpropanoylating
   NAD + CoA + 4MOP => NADH + CO2 + Isovaleryl CoA  (cytosol_0)
   Genes: unknown gene

1672. 3 methylbutanoyl CoA acyl carrier protein transferase
   Isovaleryl CoA + ACP <=> CoA + H + isovaleryl ACP  (cytosol_0)
   Genes: fig|525362.3.peg.1312

1673. 3 methylbutanoyl ACP malonyl acyl carrier protein C acyltransferase decarboxylating
   Malonyl acyl carrierprotein + isovaleryl ACP => CO2 + ACP + 5 methyl 3 oxo hexanoyl ACP  (cytosol_0)
   Genes: ((fig|525362.3.peg.1310) or (fig|525362.3.peg.2032)) and (fig|525362.3.peg.1314)

1674. CoA apo acyl carrier protein pantetheinephosphotransferase
   CoA + apo ACP <=> Adenosine 3 5 bisphosphate + ACP  (cytosol_0)
   Genes: fig|525362.3.peg.1993

1675. Adenosine 3 5 bisphosphate 3 phosphohydrolase
   H2O + Adenosine 3 5 bisphosphate => Phosphate + AMP  (cytosol_0)
   Genes: unknown gene

1676. 12 methyl tetra decanoyl ACP acyl carrier protein transferase
   CoA + 2 H + 12 methyl tetra decanoyl ACP <=> fa4coa + ACP  (cytosol_0)
   Genes: fig|525362.3.peg.1312

1677. 12 methyl tridecanoyl ACP acyl carrier protein transferase
   CoA + 2 H + 12 methyl tridecanoyl ACP <=> fa1coa + ACP  (cytosol_0)
   Genes: fig|525362.3.peg.1312

1678. acetyl CoA acyl carrier protein S acetyltransferase
   Acetyl CoA + ACP <=> CoA + Acetyl ACP  (cytosol_0)
   Genes: ((fig|525362.3.peg.1310) or (fig|525362.3.peg.2032)) and (fig|525362.3.peg.1314)

1679. Acyl acyl carrier protein malonyl acyl carrier protein C acyltransferase decarboxylating
   Malonyl acyl carrierprotein + Acetyl ACP => CO2 + Acetoacetyl ACP + ACP  (cytosol_0)
   Genes: ((fig|525362.3.peg.1310) or (fig|525362.3.peg.2032)) and (fig|525362.3.peg.1314)

1680. 3R 3 Hydroxybutanoyl acyl carrier protein NADP oxidoreductase
   NADP + R 3 Hydroxybutanoyl acyl carrier protein <=> NADPH + Acetoacetyl ACP  (cytosol_0)
   Genes: (fig|525362.3.peg.1313) or (fig|525362.3.peg.597) or (fig|525362.3.peg.1248)

1681. 15 methyl hexa decanoyl ACP acyl carrier protein transferase
   CoA + 2 H + 15 methyl hexa decanoyl ACP <=> fa11coa + ACP  (cytosol_0)
   Genes: fig|525362.3.peg.1312

1682. isoheptadecanoyl 1 acylglycerol 3 phosphate O acyltransferase
   fa11coa + 1 isoheptadecanoyl sn glycerol 3 phosphate => CoA + H + 1 2 diisoheptadecanoyl sn glycerol 3 phosphate  (cytosol_0)
   Genes: unknown gene

1683. isoheptadecanoyl Diacylglycerol kinase
   ATP + 1 2 Diisoheptadecanoyl sn glycerol <=> ADP + 1 2 diisoheptadecanoyl sn glycerol 3 phosphate  (cytosol_0)
   Genes: fig|525362.3.peg.828

1684. isoheptadecanoyl glycerol 3 phosphate O acyltransferase
   Glycerol 3 phosphate + fa11coa => CoA + 1 isoheptadecanoyl sn glycerol 3 phosphate  (cytosol_0)
   Genes: unknown gene

1685. 14 methyl pentadecanoyl ACP acyl carrier protein transferase
   CoA + 2 H + 14 methyl pentadecanoyl ACP <=> fa6coa + ACP  (cytosol_0)
   Genes: fig|525362.3.peg.1312

1686. 5 methyl 3 oxo hexanoyl ACP NADP oxidoreductase
   NADPH + H + 5 methyl 3 oxo hexanoyl ACP <=> NADP + 5 methyl 3 hydroxy hexanoyl ACP  (cytosol_0)
   Genes: (fig|525362.3.peg.1313) or (fig|525362.3.peg.597) or (fig|525362.3.peg.1248)

1687. 5 methyl 3 hydroxy hexanoyl ACP hydro lyase
   5 methyl 3 hydroxy hexanoyl ACP => H2O + 5 methyl trans hex 2 enoyl ACP  (cytosol_0)
   Genes: unknown gene

1688. 5 methyl trans hex 2 enoyl ACP NAD oxidoreductase A specific
   NADH + H + 5 methyl trans hex 2 enoyl ACP => NAD + 5 methyl hexanoyl ACP  (cytosol_0)
   Genes: fig|525362.3.peg.1320

1689. 5 methyl hexanoyl ACP malonyl acyl carrier protein C acyltransferase decarboxylating
   Malonyl acyl carrierprotein + 5 methyl hexanoyl ACP => CO2 + ACP + 7 methyl 3 oxo octanoyl ACP  (cytosol_0)
   Genes: ((fig|525362.3.peg.1310) or (fig|525362.3.peg.2032)) and (fig|525362.3.peg.1314)

1690. 7 methyl 3 oxo octanoyl ACP NADP oxidoreductase
   NADPH + H + 7 methyl 3 oxo octanoyl ACP <=> NADP + 7 methyl 3 hydroxy octanoyl ACP  (cytosol_0)
   Genes: (fig|525362.3.peg.1313) or (fig|525362.3.peg.597) or (fig|525362.3.peg.1248)

1691. 7 methyl 3 hydroxy octanoyl ACP hydro lyase
   7 methyl 3 hydroxy octanoyl ACP => H2O + 7 methyl trans oct 2 enoyl ACP  (cytosol_0)
   Genes: unknown gene

1692. 7 methyl trans oct 2 enoyl ACP NAD oxidoreductase A specific
   NADH + H + 7 methyl trans oct 2 enoyl ACP => NAD + 7 methyl octanoyl ACP  (cytosol_0)
   Genes: fig|525362.3.peg.1320

1693. 2 dehydropantoate formaldehyde lyase 3 methyl 2 oxobutanoate forming
   2 Dehydropantoate <=> Formaldehyde + 3 Methyl 2 oxobutanoate  (cytosol_0)
   Genes: fig|525362.3.peg.1206

1694. formaldehyde NAD oxidoreductase mycothiol formylating
   NAD + Formaldehyde + Mycothiol <=> NADH + H + S Formylmycothiol  (cytosol_0)
   Genes: fig|525362.3.peg.1189

1695. D erythro 1 Imidazol 4 ylglycerol 3 phosphate hydro lyase
   D erythro imidazol glycerol phosphate => H2O + imidazole acetol phosphate  (cytosol_0)
   Genes: fig|525362.3.peg.1755

1696. Orotidine 5 phosphate diphosphate phospho alpha D ribosyl transferase
   PRPP + Orotate => PPi + H + Orotidylic acid  (cytosol_0)
   Genes: (fig|525362.3.peg.949) or (fig|525362.3.peg.1209)

1697. orotidine 5 phosphate carboxy lyase UMP forming
   H + Orotidylic acid => CO2 + UMP  (cytosol_0)
   Genes: fig|525362.3.peg.948

1698. AMP diphosphate phospho D ribosyltransferase
   PRPP + Adenine => PPi + AMP + H  (cytosol_0)
   Genes: fig|525362.3.peg.1130

1699. GMP diphosphate 5 phospho alpha D ribosyltransferase
   PRPP + Guanine => PPi + H + GMP  (cytosol_0)
   Genes: fig|525362.3.peg.2011

1700. inosine 5 phosphate NADP oxidoreductase aminating
   NADPH + 2 H + GMP => NADP + NH3 + IMP  (cytosol_0)
   Genes: fig|525362.3.peg.1256

1701. IMP 1 2 hydrolase decyclizing
   H2O + IMP <=> FAICAR  (cytosol_0)
   Genes: (fig|525362.3.peg.1206) and (fig|525362.3.peg.1206)

1702. IMP NAD oxidoreductase
   H2O + NAD + IMP <=> NADH + H + XMP  (cytosol_0)
   Genes: fig|525362.3.peg.104

1703. ATP GMP phosphotransferase
   ATP + H + GMP <=> ADP + GDP  (cytosol_0)
   Genes: ((fig|525362.3.peg.1500) or (fig|525362.3.peg.631)) or ((fig|525362.3.peg.1500) or (fig|525362.3.peg.631))

1704. XMP pyrophosphate phosphoribosyltransferase
   PRPP + XAN => PPi + H + XMP  (cytosol_0)
   Genes: (fig|525362.3.peg.2011) or (fig|525362.3.peg.1563)

1705. UMP diphosphate phospho alpha D ribosyltransferase
   Uracil + PRPP => PPi + H + UMP  (cytosol_0)
   Genes: ((fig|525362.3.peg.942) or (fig|525362.3.peg.1359)) and (fig|525362.3.peg.942)

1706. N 5 Phospho D ribosylanthranilate pyrophosphate phosphoribosyl transferase
   Anthranilate + PRPP => PPi + H + N 5 phosphoribosyl anthranilate  (cytosol_0)
   Genes: fig|525362.3.peg.1238

1707. N 5 Phospho beta D ribosylanthranilate ketol isomerase
   N 5 phosphoribosyl anthranilate <=> 1 2 carboxyphenylamino 1 deoxyribulose 5 phosphate  (cytosol_0)
   Genes: fig|525362.3.peg.1236

1708. 1 2 Carboxyphenylamino 1 deoxy D ribulose 5 phosphate carboxy lyasecyclizing
   H + 1 2 carboxyphenylamino 1 deoxyribulose 5 phosphate => H2O + CO2 + Indoleglycerol phosphate  (cytosol_0)
   Genes: fig|525362.3.peg.1237

1709. L serine hydro lyase adding 1 C indol 3 ylglycerol 3 phosphate L tryptophan and glyceraldehyde 3 phosphate forming
   L Serine + Indoleglycerol phosphate => H2O + L Tryptophan + Glyceraldehyde3 phosphate  (cytosol_0)
   Genes: (fig|525362.3.peg.1234) and (fig|525362.3.peg.1235)

1710. 5 fluorouridine monophosphate diphosphate phospho alpha D ribosyl transferase
   PRPP + 5 FU <=> PPi + 5 Fluorouridine monophosphate  (cytosol_0)
   Genes: fig|525362.3.peg.1209

1711. ADP D ribose 5 phosphate adenylyltransferase
   ADP + ribose 5 phosphate <=> Phosphate + ADPribose  (cytosol_0)
   Genes: fig|525362.3.peg.23

1712. ADP ribose ribophosphohydrolase
   H2O + ADPribose => AMP + 2 H + ribose 5 phosphate  (cytosol_0)
   Genes: fig|525362.3.peg.1433

1713. D Ribose 1 5 phosphomutase
   Ribose 1 phosphate <=> ribose 5 phosphate  (cytosol_0)
   Genes: fig|525362.3.peg.616

1714. 4 methyl 3 oxo pentanoyl ACP NADP oxidoreductase
   NADPH + H + 4 methyl 3 oxo pentanoyl ACP <=> NADP + 4 methyl 3 hydroxy pentanoyl ACP  (cytosol_0)
   Genes: (fig|525362.3.peg.1313) or (fig|525362.3.peg.597) or (fig|525362.3.peg.1248)

1715. 4 methyl 3 oxo hexanoyl ACP NADP oxidoreductase
   NADPH + H + 4 methyl 3 oxo hexanoyl ACP <=> NADP + 4 methyl 3 hydroxy hexanoyl ACP  (cytosol_0)
   Genes: (fig|525362.3.peg.1313) or (fig|525362.3.peg.597) or (fig|525362.3.peg.1248)

1716. 4 methyl 3 hydroxy hexanoyl ACP hydro lyase
   4 methyl 3 hydroxy hexanoyl ACP => H2O + 4 methyl trans hex 2 enoyl ACP  (cytosol_0)
   Genes: unknown gene

1717. 4 methyl trans hex 2 enoyl ACP NAD oxidoreductase A specific
   NADH + H + 4 methyl trans hex 2 enoyl ACP => NAD + 4 methyl hexanoyl ACP  (cytosol_0)
   Genes: fig|525362.3.peg.1320

1718. 4 methyl hexanoyl ACP malonyl acyl carrier protein C acyltransferase decarboxylating
   Malonyl acyl carrierprotein + 4 methyl hexanoyl ACP => CO2 + ACP + 6 methyl 3 oxo octanoyl ACP  (cytosol_0)
   Genes: ((fig|525362.3.peg.1310) or (fig|525362.3.peg.2032)) and (fig|525362.3.peg.1314)

1719. 6 methyl 3 oxo octanoyl ACP NADP oxidoreductase
   NADPH + H + 6 methyl 3 oxo octanoyl ACP <=> NADP + 6 methyl 3 hydroxy octanoyl ACP  (cytosol_0)
   Genes: (fig|525362.3.peg.1313) or (fig|525362.3.peg.597) or (fig|525362.3.peg.1248)

1720. 6 methyl 3 hydroxy octanoyl ACP hydro lyase
   6 methyl 3 hydroxy octanoyl ACP => H2O + 6 methyl trans oct 2 enoyl ACP  (cytosol_0)
   Genes: unknown gene

1721. 6 methyl trans oct 2 enoyl ACP NAD oxidoreductase A specific
   NADH + H + 6 methyl trans oct 2 enoyl ACP => NAD + 6 methyl octanoyl ACP  (cytosol_0)
   Genes: fig|525362.3.peg.1320

1722. 6 methyl octanoyl ACP malonyl acyl carrier protein C acyltransferase decarboxylating
   Malonyl acyl carrierprotein + 6 methyl octanoyl ACP => CO2 + ACP + 8 methyl 3 oxo decanoyl ACP  (cytosol_0)
   Genes: ((fig|525362.3.peg.1310) or (fig|525362.3.peg.2032)) and (fig|525362.3.peg.1314)

1723. 8 methyl 3 oxo decanoyl ACP NADP oxidoreductase
   NADPH + H + 8 methyl 3 oxo decanoyl ACP <=> NADP + 8 methyl 3 hydroxy decanoyl ACP  (cytosol_0)
   Genes: (fig|525362.3.peg.1313) or (fig|525362.3.peg.597) or (fig|525362.3.peg.1248)

1724. 8 methyl 3 hydroxy decanoyl ACP hydro lyase
   8 methyl 3 hydroxy decanoyl ACP => H2O + 8 methyl trans dec 2 enoyl ACP  (cytosol_0)
   Genes: unknown gene

1725. 8 methyl trans dec 2 enoyl ACP NAD oxidoreductase A specific
   NADH + H + 8 methyl trans dec 2 enoyl ACP => NAD + 8 methyl decanoyl ACP  (cytosol_0)
   Genes: fig|525362.3.peg.1320

1726. 8 methyl decanoyl ACP malonyl acyl carrier protein C acyltransferase decarboxylating
   Malonyl acyl carrierprotein + 8 methyl decanoyl ACP => CO2 + ACP + 10 methyl 3 oxo dodecanoyl ACP  (cytosol_0)
   Genes: ((fig|525362.3.peg.1310) or (fig|525362.3.peg.2032)) and (fig|525362.3.peg.1314)

1727. 10 methyl 3 oxo dodecanoyl ACP NADP oxidoreductase
   NADPH + H + 10 methyl 3 oxo dodecanoyl ACP <=> NADP + 10 methyl 3 hydroxy dodecanoyl ACP  (cytosol_0)
   Genes: (fig|525362.3.peg.1313) or (fig|525362.3.peg.597) or (fig|525362.3.peg.1248)

1728. 10 methyl 3 hydroxy dodecanoyl ACP hydro lyase
   10 methyl 3 hydroxy dodecanoyl ACP => H2O + 10 methyl trans dodec 2 enoyl ACP  (cytosol_0)
   Genes: unknown gene

1729. 10 methyl trans dodec 2 enoyl ACP NAD oxidoreductase A specific
   NADH + H + 10 methyl trans dodec 2 enoyl ACP => NAD + 10 methyl dodecanoyl ACP  (cytosol_0)
   Genes: fig|525362.3.peg.1320

1730. 10 methyl dodecanoyl ACP malonyl acyl carrier protein C acyltransferase decarboxylating
   Malonyl acyl carrierprotein + 10 methyl dodecanoyl ACP => CO2 + ACP + 12 methyl 3 oxo tetra decanoyl ACP  (cytosol_0)
   Genes: ((fig|525362.3.peg.1310) or (fig|525362.3.peg.2032)) and (fig|525362.3.peg.1314)

1731. 12 methyl 3 oxo tetra decanoyl ACP NADP oxidoreductase
   NADPH + H + 12 methyl 3 oxo tetra decanoyl ACP <=> NADP + 12 methyl 3 hydroxy tetra decanoyl ACP  (cytosol_0)
   Genes: (fig|525362.3.peg.1313) or (fig|525362.3.peg.597) or (fig|525362.3.peg.1248)

1732. 12 methyl 3 hydroxy tetra decanoyl ACP hydro lyase
   12 methyl 3 hydroxy tetra decanoyl ACP => H2O + 12 methyl trans tetra dec 2 enoyl ACP  (cytosol_0)
   Genes: unknown gene

1733. 12 methyl trans tetra dec 2 enoyl ACP NAD oxidoreductase A specific
   NADH + H + 12 methyl trans tetra dec 2 enoyl ACP => NAD + 12 methyl tetra decanoyl ACP  (cytosol_0)
   Genes: fig|525362.3.peg.1320

1734. 12 methyl tetra decanoyl ACP malonyl acyl carrier protein C acyltransferase decarboxylating
   Malonyl acyl carrierprotein + 12 methyl tetra decanoyl ACP => CO2 + ACP + 14 methyl 3 oxo hexa decanoyl ACP  (cytosol_0)
   Genes: ((fig|525362.3.peg.1310) or (fig|525362.3.peg.2032)) and (fig|525362.3.peg.1314)

1735. 14 methyl 3 oxo hexa decanoyl ACP NADP oxidoreductase
   NADPH + H + 14 methyl 3 oxo hexa decanoyl ACP <=> NADP + 14 methyl 3 hydroxy hexa decanoyl ACP  (cytosol_0)
   Genes: (fig|525362.3.peg.1313) or (fig|525362.3.peg.597) or (fig|525362.3.peg.1248)

1736. 14 methyl 3 hydroxy hexa decanoyl ACP hydro lyase
   14 methyl 3 hydroxy hexa decanoyl ACP => H2O + 14 methyl trans hexa dec 2 enoyl ACP  (cytosol_0)
   Genes: unknown gene

1737. 14 methyl trans hexa dec 2 enoyl ACP NAD oxidoreductase A specific
   NADH + H + 14 methyl trans hexa dec 2 enoyl ACP => NAD + 14 methyl hexa decanoyl ACP  (cytosol_0)
   Genes: fig|525362.3.peg.1320

1738. 9 methyl 3 oxo decanoyl ACP NADP oxidoreductase
   NADPH + H + 9 methyl 3 oxo decanoyl ACP <=> NADP + 9 methyl 3 hydroxy decanoyl ACP  (cytosol_0)
   Genes: (fig|525362.3.peg.1313) or (fig|525362.3.peg.597) or (fig|525362.3.peg.1248)

1739. 9 methyl 3 hydroxy decanoyl ACP hydro lyase
   9 methyl 3 hydroxy decanoyl ACP => H2O + 9 methyl trans dec 2 enoyl ACP  (cytosol_0)
   Genes: unknown gene

1740. 9 methyl trans dec 2 enoyl ACP NAD oxidoreductase A specific
   NADH + H + 9 methyl trans dec 2 enoyl ACP => NAD + 9 methyl decanoyl ACP  (cytosol_0)
   Genes: fig|525362.3.peg.1320

1741. 9 methyl decanoyl ACP malonyl acyl carrier protein C acyltransferase decarboxylating
   Malonyl acyl carrierprotein + 9 methyl decanoyl ACP => CO2 + ACP + 11 methyl 3 oxo dodecanoyl ACP  (cytosol_0)
   Genes: ((fig|525362.3.peg.1310) or (fig|525362.3.peg.2032)) and (fig|525362.3.peg.1314)

1742. 11 methyl 3 oxo dodecanoyl ACP NADP oxidoreductase
   NADPH + H + 11 methyl 3 oxo dodecanoyl ACP <=> NADP + 11 methyl 3 hydroxy dodecanoyl ACP  (cytosol_0)
   Genes: (fig|525362.3.peg.1313) or (fig|525362.3.peg.597) or (fig|525362.3.peg.1248)

1743. 11 methyl 3 hydroxy dodecanoyl ACP hydro lyase
   11 methyl 3 hydroxy dodecanoyl ACP => H2O + 11 methyl trans dodec 2 enoyl ACP  (cytosol_0)
   Genes: unknown gene

1744. 11 methyl trans dodec 2 enoyl ACP NAD oxidoreductase A specific
   NADH + H + 11 methyl trans dodec 2 enoyl ACP => NAD + 11 methyl dodecanoyl ACP  (cytosol_0)
   Genes: fig|525362.3.peg.1320

1745. 11 methyl dodecanoyl ACP malonyl acyl carrier protein C acyltransferase decarboxylating
   Malonyl acyl carrierprotein + 11 methyl dodecanoyl ACP => CO2 + ACP + 13 methyl 3 oxo tetra decanoyl ACP  (cytosol_0)
   Genes: ((fig|525362.3.peg.1310) or (fig|525362.3.peg.2032)) and (fig|525362.3.peg.1314)

1746. 13 methyl 3 oxo tetra decanoyl ACP NADP oxidoreductase
   NADPH + H + 13 methyl 3 oxo tetra decanoyl ACP <=> NADP + 13 methyl 3 hydroxy tetra decanoyl ACP  (cytosol_0)
   Genes: (fig|525362.3.peg.1313) or (fig|525362.3.peg.597) or (fig|525362.3.peg.1248)

1747. 13 methyl 3 hydroxy tetra decanoyl ACP hydro lyase
   13 methyl 3 hydroxy tetra decanoyl ACP => H2O + 13 methyl trans tetra dec 2 enoyl ACP  (cytosol_0)
   Genes: unknown gene

1748. 13 methyl trans tetra dec 2 enoyl ACP NAD oxidoreductase A specific
   NADH + H + 13 methyl trans tetra dec 2 enoyl ACP => NAD + 13 methyl tetra decanoyl ACP  (cytosol_0)
   Genes: fig|525362.3.peg.1320

1749. 13 methyl tetra decanoyl ACP malonyl acyl carrier protein C acyltransferase decarboxylating
   Malonyl acyl carrierprotein + 13 methyl tetra decanoyl ACP => CO2 + ACP + 15 methyl 3 oxo hexa decanoyl ACP  (cytosol_0)
   Genes: ((fig|525362.3.peg.1310) or (fig|525362.3.peg.2032)) and (fig|525362.3.peg.1314)

1750. 15 methyl 3 oxo hexa decanoyl ACP NADP oxidoreductase
   NADPH + H + 15 methyl 3 oxo hexa decanoyl ACP <=> NADP + 15 methyl 3 hydroxy hexa decanoyl ACP  (cytosol_0)
   Genes: (fig|525362.3.peg.1313) or (fig|525362.3.peg.597) or (fig|525362.3.peg.1248)

1751. 15 methyl 3 hydroxy hexa decanoyl ACP hydro lyase
   15 methyl 3 hydroxy hexa decanoyl ACP => H2O + 15 methyl trans hexa dec 2 enoyl ACP  (cytosol_0)
   Genes: unknown gene

1752. 15 methyl trans hexa dec 2 enoyl ACP NAD oxidoreductase A specific
   NADH + H + 15 methyl trans hexa dec 2 enoyl ACP => NAD + 15 methyl hexa decanoyl ACP  (cytosol_0)
   Genes: fig|525362.3.peg.1320

1753. butyryl acyl carrier protein malonyl acyl carrier protein C acyltransferase decarboxylating
   Butyryl ACP + Malonyl acyl carrierprotein => CO2 + 3 Oxohexanoyl acp + ACP  (cytosol_0)
   Genes: ((fig|525362.3.peg.1310) or (fig|525362.3.peg.2032)) and (fig|525362.3.peg.1314)

1754. 3R 3 Hydroxyhexanoyl acyl carrier protein NADP oxidoreductase
   NADP + D 3 Hydroxyhexanoyl acp <=> NADPH + 3 Oxohexanoyl acp  (cytosol_0)
   Genes: (fig|525362.3.peg.1313) or (fig|525362.3.peg.597) or (fig|525362.3.peg.1248)

1755. hexanoyl acyl carrier protein malonyl acyl carrier protein C acyltransferase decarboxylating
   H + Hexanoyl ACP + Malonyl acyl carrierprotein => CO2 + 3 oxooctanoyl acp + ACP  (cytosol_0)
   Genes: ((fig|525362.3.peg.1310) or (fig|525362.3.peg.2032)) and (fig|525362.3.peg.1314)

1756. 3R 3 Hydroxyoctanoyl acyl carrier protein NADP oxidoreductase
   NADP + R 3 Hydroxyoctanoyl acyl carrier protein <=> NADPH + H + 3 oxooctanoyl acp  (cytosol_0)
   Genes: (fig|525362.3.peg.1313) or (fig|525362.3.peg.597) or (fig|525362.3.peg.1248)

1757. 4 methyl pentanoyl ACP malonyl acyl carrier protein C acyltransferase decarboxylating
   Malonyl acyl carrierprotein + 4 methyl pentanoyl ACP => CO2 + ACP + 6 methyl 3 oxo heptanoyl ACP  (cytosol_0)
   Genes: ((fig|525362.3.peg.1310) or (fig|525362.3.peg.2032)) and (fig|525362.3.peg.1314)

1758. 6 methyl 3 oxo heptanoyl ACP NADP oxidoreductase
   NADPH + H + 6 methyl 3 oxo heptanoyl ACP <=> NADP + 6 methyl 3 hydroxy heptanoyl ACP  (cytosol_0)
   Genes: (fig|525362.3.peg.1313) or (fig|525362.3.peg.597) or (fig|525362.3.peg.1248)

1759. 6 methyl heptanoyl ACP malonyl acyl carrier protein C acyltransferase decarboxylating
   Malonyl acyl carrierprotein + 6 methyl heptanoyl ACP => CO2 + ACP + 8 methyl 3 oxo nonanoyl ACP  (cytosol_0)
   Genes: ((fig|525362.3.peg.1310) or (fig|525362.3.peg.2032)) and (fig|525362.3.peg.1314)

1760. 8 methyl 3 oxo nonanoyl ACP NADP oxidoreductase
   NADPH + H + 8 methyl 3 oxo nonanoyl ACP <=> NADP + 8 methyl 3 hydroxy nonanoyl ACP  (cytosol_0)
   Genes: (fig|525362.3.peg.1313) or (fig|525362.3.peg.597) or (fig|525362.3.peg.1248)

1761. Decanoyl acyl carrier protein malonyl acyl carrier protein C acyltransferase decarboxylating
   Decanoyl ACP + Malonyl acyl carrierprotein => CO2 + 3 oxododecanoyl acp + ACP  (cytosol_0)
   Genes: ((fig|525362.3.peg.1310) or (fig|525362.3.peg.2032)) and (fig|525362.3.peg.1314)

1762. 3R 3 Hydroxydodecanoyl acyl carrier protein NADP oxidoreductase
   NADP + D 3 Hydroxydodecanoyl acp <=> NADPH + 3 oxododecanoyl acp  (cytosol_0)
   Genes: (fig|525362.3.peg.1313) or (fig|525362.3.peg.597) or (fig|525362.3.peg.1248)

1763. dodecanoyl acyl carrier protein malonyl acyl carrier protein C acyltransferase decarboxylating
   Dodecanoyl ACP + Malonyl acyl carrierprotein => CO2 + 3 oxotetradecanoyl acp + ACP  (cytosol_0)
   Genes: ((fig|525362.3.peg.1310) or (fig|525362.3.peg.2032)) and (fig|525362.3.peg.1314)

1764. 3R 3 Hydroxytetradecanoyl acyl carrier protein NADP oxidoreductase
   NADP + HMA <=> NADPH + 3 oxotetradecanoyl acp  (cytosol_0)
   Genes: (fig|525362.3.peg.1313) or (fig|525362.3.peg.597) or (fig|525362.3.peg.1248)

1765. 12 methyl tridecanoyl ACP malonyl acyl carrier protein C acyltransferase decarboxylating
   Malonyl acyl carrierprotein + 12 methyl tridecanoyl ACP => CO2 + ACP + 14 methyl 3 oxo pentadecanoyl ACP  (cytosol_0)
   Genes: ((fig|525362.3.peg.1310) or (fig|525362.3.peg.2032)) and (fig|525362.3.peg.1314)

1766. 14 methyl 3 oxo pentadecanoyl ACP NADP oxidoreductase
   NADPH + H + 14 methyl 3 oxo pentadecanoyl ACP <=> NADP + 14 methyl 3 hydroxy pentadecanoyl ACP  (cytosol_0)
   Genes: (fig|525362.3.peg.1313) or (fig|525362.3.peg.597) or (fig|525362.3.peg.1248)

1767. 3 Oxooctodecanoyl ACP malonyl acyl carrier protein C acyltransferase decarboxylating
   hexadecanoyl acp + Malonyl acyl carrierprotein => CO2 + ACP + 3 Oxooctodecanoyl ACP  (cytosol_0)
   Genes: ((fig|525362.3.peg.1310) or (fig|525362.3.peg.2032)) and (fig|525362.3.peg.1314)

1768. 3 Hydroxyoctodecanoyl ACP NADP oxidoreductase
   NADPH + H + 3 Oxooctodecanoyl ACP <=> NADP + 3 Hydroxyoctodecanoyl ACP  (cytosol_0)
   Genes: (fig|525362.3.peg.1313) or (fig|525362.3.peg.597) or (fig|525362.3.peg.1248)

1769. Tetradecanoyl acyl carrier protein malonyl acyl carrier protein C acyltransferase decarboxylating
   Myristoyl ACP + Malonyl acyl carrierprotein => CO2 + 3 oxohexadecanoyl acp + ACP  (cytosol_0)
   Genes: ((fig|525362.3.peg.1310) or (fig|525362.3.peg.2032)) and (fig|525362.3.peg.1314)

1770. 3R 3 Hydroxypalmitoyl acyl carrier protein NADP oxidoreductase
   NADP + R 3 hydroxypalmitoyl acyl carrierprotein <=> NADPH + 3 oxohexadecanoyl acp  (cytosol_0)
   Genes: (fig|525362.3.peg.1313) or (fig|525362.3.peg.597) or (fig|525362.3.peg.1248)

1771. 8 methyl nonanoyl ACP malonyl acyl carrier protein C acyltransferase decarboxylating
   Malonyl acyl carrierprotein + 8 methyl nonanoyl ACP => CO2 + ACP + 10 methyl 3 oxo undecanoyl ACP  (cytosol_0)
   Genes: ((fig|525362.3.peg.1310) or (fig|525362.3.peg.2032)) and (fig|525362.3.peg.1314)

1772. 10 methyl 3 oxo undecanoyl ACP NADP oxidoreductase
   NADPH + H + 10 methyl 3 oxo undecanoyl ACP <=> NADP + 10 methyl 3 hydroxy undecanoyl ACP  (cytosol_0)
   Genes: (fig|525362.3.peg.1313) or (fig|525362.3.peg.597) or (fig|525362.3.peg.1248)

1773. Octanoyl acyl carrier protein malonyl acyl carrier protein C acyltransferase decarboxylating
   Octanoyl ACP + Malonyl acyl carrierprotein => CO2 + 3 oxodecanoyl acp + ACP  (cytosol_0)
   Genes: ((fig|525362.3.peg.1310) or (fig|525362.3.peg.2032)) and (fig|525362.3.peg.1314)

1774. 3R 3 Hydroxydecanoyl acyl carrier protein NADP oxidoreductase
   NADP + R 3 Hydroxydecanoyl acyl carrier protein <=> NADPH + H + 3 oxodecanoyl acp  (cytosol_0)
   Genes: (fig|525362.3.peg.1313) or (fig|525362.3.peg.597) or (fig|525362.3.peg.1248)